Organism: Ochrobactrum soli. Proteins placed by automatic annotation (unreviewed entries).

Sub-pathway: XMP from xanthine
Step 1 of 1: xanthine phosphoribosyltransferase (EC 2.4.2.22); hypoxanthine phosphoribosyltransferase (EC 2.4.2.8). Genes: gpt (HKX02_15480, A0A2P9HMY2)
  XMP + diphosphate = xanthine + 5-phospho-alpha-D-ribose 1-diphosphate [RHEA:10800]
  GMP + diphosphate = guanine + 5-phospho-alpha-D-ribose 1-diphosphate [RHEA:25424]
  IMP + diphosphate = hypoxanthine + 5-phospho-alpha-D-ribose 1-diphosphate [RHEA:17973]

Pathway: XMP biosynthesis via salvage pathway (purine metabolism) in Ochrobactrum soli.
